L-serine biosynthesis in Mycolicibacterium hippocampi

Class: Amino-acid biosynthesis. Proteins placed by automatic annotation (unreviewed entries).

Sub-pathway: L-serine from 3-phospho-D-glycerate
Step 1 of 3: phosphoglycerate dehydrogenase (EC 1.1.1.95); 2-oxoglutarate reductase (EC 1.1.1.399). Genes: serA (MHIP_29070, A0A7I9ZN43), HLY00_3049 (A0A850PTK3)
  (2R)-3-phosphoglycerate + NAD(+) = 3-phosphooxypyruvate + NADH + H(+) [RHEA:12641]
  (R)-2-hydroxyglutarate + NAD(+) = 2-oxoglutarate + NADH + H(+) [RHEA:49612]
Step 2 of 3: phosphoserine transaminase (EC 2.6.1.52). Genes: serC (MHIP_56080, A0A7I9ZVS4), serC (HLY00_1403, A0A850PN87)
  O-phospho-L-serine + 2-oxoglutarate = 3-phosphooxypyruvate + L-glutamate [RHEA:14329]
  4-(phosphooxy)-L-threonine + 2-oxoglutarate = (R)-3-hydroxy-2-oxo-4-phosphooxybutanoate + L-glutamate [RHEA:16573]
Step 3 of 3: phosphoserine phosphatase (EC 3.1.3.3). Genes: serB (MHIP_28600, A0A7I9ZNR1), HLY00_3003 (A0A850PXY4)
  O-phospho-D-serine + H2O = D-serine + phosphate [RHEA:24873]
  O-phospho-L-serine + H2O = L-serine + phosphate [RHEA:21208]
